Isopentenyl diphosphate biosynthesis via DXP pathway in Parerythrobacter jejuensis

Class: Isoprenoid biosynthesis. Proteins placed by automatic annotation (unreviewed entries).

Sub-pathway: isopentenyl diphosphate from 1-deoxy-D-xylulose 5-phosphate
Step 1 of 6: 1-deoxy-D-xylulose-5-phosphate reductoisomerase (EC 1.1.1.267). Genes: dxr (GRI94_09445, A0A845AR06)
  2-C-methyl-D-erythritol 4-phosphate + NADP(+) = 1-deoxy-D-xylulose 5-phosphate + NADPH + H(+) [RHEA:13717]
Step 3 of 6: 4-(cytidine 5'-diphospho)-2-C-methyl-D-erythritol kinase (EC 2.7.1.148). Genes: ispE (GRI94_11840, A0A845AUM8)
  4-CDP-2-C-methyl-D-erythritol + ATP = 4-CDP-2-C-methyl-D-erythritol 2-phosphate + ADP + H(+) [RHEA:18437]
Step 4 of 6: 2-C-methyl-D-erythritol 2,4-cyclodiphosphate synthase (EC 4.6.1.12); 2-C-methyl-D-erythritol 4-phosphate cytidylyltransferase (EC 2.7.7.60). Genes: ispDF (GRI94_11240, A0A845ANK7)
  4-CDP-2-C-methyl-D-erythritol 2-phosphate = 2-C-methyl-D-erythritol 2,4-cyclic diphosphate + CMP [RHEA:23864]
  2-C-methyl-D-erythritol 4-phosphate + CTP + H(+) = 4-CDP-2-C-methyl-D-erythritol + diphosphate [RHEA:13429]
Step 5 of 6: (E)-4-hydroxy-3-methylbut-2-enyl-diphosphate synthase (flavodoxin) (EC 1.17.7.3). Genes: ispG (GRI94_01315, A0A845AUD4)
  (2E)-4-hydroxy-3-methylbut-2-enyl diphosphate + oxidized [flavodoxin] + H2O + 2 H(+) = 2-C-methyl-D-erythritol 2,4-cyclic diphosphate + reduced [flavodoxin] [RHEA:43604]
Step 6 of 6: 4-hydroxy-3-methylbut-2-enyl diphosphate reductase (EC 1.17.7.4). Genes: ispH (GRI94_07160, A0A845AXV7)
  isopentenyl diphosphate + 2 oxidized [2Fe-2S]-[ferredoxin] + H2O = (2E)-4-hydroxy-3-methylbut-2-enyl diphosphate + 2 reduced [2Fe-2S]-[ferredoxin] + 2 H(+) [RHEA:24488]
  dimethylallyl diphosphate + 2 oxidized [2Fe-2S]-[ferredoxin] + H2O = (2E)-4-hydroxy-3-methylbut-2-enyl diphosphate + 2 reduced [2Fe-2S]-[ferredoxin] + 2 H(+) [RHEA:24825]
